Cytoskeleton organisation > actin and tubulin folding > post-CCT Tubulin folding pathway > tubulin folding cofactor (ARL2)
Oryza sativa Kitaake, MapMan bin assignment (PLAZA 5.0)

Identifier: 20.3.3.2
Parent bin: Cytoskeleton organisation > actin and tubulin folding > post-CCT Tubulin folding pathway

Genes assigned to this bin (1):
- OsKitaake02g148300
